One subsystem of EMBL GEMs Acinetobacter apis ANC 5114, a genome-scale metabolic model of Acinetobacter apis ANC 5114: 14 reactions and 18 genes.
The model file names no subsystems; reactions are grouped by the subsystem or pathway that their identifiers have in BiGG, VMH, KEGG or MetaCyc, so a group may be only a fragment of its pathway.

- Ethanol + Nicotinamide adenine dinucleotide phosphate ⇌ Acetaldehyde + H+ + Nicotinamide adenine dinucleotide phosphate - reduced in the cytosol. Alcohol dehydrogenase (ethanol, NADP) (EC 1.1.1.1, 1.1.1.184, 1.1.1.2), encoded by WP_088823020.1.
- D-Glycerate 2-phosphate ⇌ H2O + Phosphoenolpyruvate in the cytosol. Enolase (EC 4.2.1.11), encoded by WP_088823078.1.
- ADP + H+ + Phosphoenolpyruvate → ATP + Pyruvate in the cytosol. Pyruvate kinase (EC 2.7.1.40), encoded by WP_088823967.1.
- Coenzyme A + Nicotinamide adenine dinucleotide + Pyruvate → Acetyl-CoA + CO2 + Nicotinamide adenine dinucleotide - reduced in the cytosol. Pyruvate dehydrogenase (EC 2.3.1.12), encoded by (WP_088822287.1 and WP_088823606.1 and WP_088823607.1) or (WP_088823606.1 and WP_088823607.1 and WP_088823858.1).
- ATP + H2O + Pyruvate → AMP + 2 H+ + Phosphoenolpyruvate + Phosphate in the cytosol. Phosphoenolpyruvate synthase (EC 2.7.9.2), encoded by WP_088822886.1.
- D-Fructose 1,6-bisphosphate ⇌ Dihydroxyacetone phosphate + Glyceraldehyde 3-phosphate in the cytosol. Fructose-bisphosphate aldolase (EC 4.1.2.13), encoded by WP_088823827.1.
- Dihydroxyacetone phosphate ⇌ Glyceraldehyde 3-phosphate in the cytosol. Triose-phosphate isomerase (EC 5.3.1.1), encoded by WP_088823542.1.
- Glyceraldehyde 3-phosphate + Nicotinamide adenine dinucleotide + Phosphate ⇌ 3-Phospho-D-glyceroyl phosphate + H+ + Nicotinamide adenine dinucleotide - reduced in the cytosol. Glyceraldehyde-3-phosphate dehydrogenase (EC 1.2.1.59), encoded by WP_088822874.1 or WP_088823700.1.
- 3-Phospho-D-glyceroyl phosphate + H+ + Nicotinamide adenine dinucleotide phosphate - reduced → Glyceraldehyde 3-phosphate + Nicotinamide adenine dinucleotide phosphate + Phosphate in the cytosol. Glyceraldehyde-3-phosphate dehydrogenase (NAD(P)+) (phosphorylating) (EC 1.2.1.59), encoded by WP_088823700.1.
- 3-Phospho-D-glycerate + ATP ⇌ 3-Phospho-D-glyceroyl phosphate + ADP in the cytosol. Phosphoglycerate kinase (EC 2.7.2.3), encoded by WP_088822520.1.
- D-Fructose 1,6-bisphosphate + H2O → D-Fructose 6-phosphate + Phosphate in the cytosol. Fructose-bisphosphatase (EC 3.1.3.11), encoded by WP_088822953.1.
- D-Glucose 6-phosphate ⇌ D-Fructose 6-phosphate in the cytosol. Glucose-6-phosphate isomerase (EC 5.3.1.9), encoded by WP_088824275.1.
- D-Glucose 6-phosphate + H2O → D-Glucose + Phosphate in the cytosol. Glucose-6-phosphate phosphatase (EC 3.1.3.9), encoded by WP_088823864.1.
- D-Glycerate 2-phosphate ⇌ 3-Phospho-D-glycerate in the cytosol. Phosphoglycerate mutase (EC 5.4.2.12), encoded by WP_088823492.1 or WP_088824204.1.

Genes: WP_088823020.1, WP_088823078.1, WP_088823827.1, WP_088822953.1, WP_088823864.1, WP_088822874.1, WP_088823700.1, WP_088822287.1, WP_088823606.1, WP_088823607.1, WP_088823858.1, WP_088824275.1, WP_088822520.1, WP_088823492.1, WP_088824204.1, WP_088822886.1, WP_088823967.1, WP_088823542.1

Subsystem: Glycolysis / Gluconeogenesis